L-valine biosynthesis in Halteria grandinella

Class: Amino-acid biosynthesis. Proteins placed by automatic annotation (unreviewed entries).

Other members. Genes: FGO68_gene8619 (A0A8J8NA92)
